Styrene degradation - Lutaonella thermophila JCM 15069
KEGG pathway ltp00643
Organism: Lutaonella thermophila JCM 15069
The steps and any description are KEGG's general ones. This genome's genes are matched to them by orthology.
Only part of this genome's gene assignments is listed here.
Class: Metabolism > Xenobiotics biodegradation and metabolism

Reactions
4-Fumarylacetoacetate => Fumarate + Acetoacetate. Acetoacetate + Fumarate <=> 4-Fumarylacetoacetate + H2O (R01364, EC 3.7.1.2). Catalysed by fumarylacetoacetase: fahA (JCM15069_15300).
